Oleispira_sp__MAG_04__testmultiplegenomes_RAST_fbamodel_SEED_model (TheMEMOLab/SalmonMicrobialGenomeAtlas_SMGA): Reactions with no subsystem (part 1 of 3)
Organism: Oleispira sp.
308 reactions and 231 genes.

1. NADH dehydrogenase (menaquinone-8 & 0 protons), EC 1.6.5.3
   NADH + H+ + Menaquinone 8 => NAD + Menaquinol 8  (cytosol_0)
   Genes: Oleispira_sp._MAG_04__testmultiplegenomes.RAST.CDS.3411

2. lactate oxidation, EC 1.1.2.3
   L-Lactate + Ubiquinone-8 => Pyruvate + Ubiquinol-8  (cytosol_0)
   Genes: Oleispira_sp._MAG_04__testmultiplegenomes.RAST.CDS.114

3. Malate dehydrogenase (menaquinone 8 as acceptor), EC 1.1.99.16
   L-Malate + Menaquinone 8 => Oxaloacetate + Menaquinol 8  (cytosol_0)
   Genes: Oleispira_sp._MAG_04__testmultiplegenomes.RAST.CDS.1990 or Oleispira_sp._MAG_04__testmultiplegenomes.RAST.CDS.1127

4. L-Lactate dehydrogenase (menaquinone), EC 1.1.2.3
   L-Lactate + Menaquinone 8 => Pyruvate + Menaquinol 8  (cytosol_0)
   Genes: Oleispira_sp._MAG_04__testmultiplegenomes.RAST.CDS.114

5. D glucose 6 phosphate aldose ketose isomerase, EC 5.3.1.9
   D-glucose-6-phosphate <=> D-fructose-6-phosphate  (cytosol_0)
   Genes: Oleispira_sp._MAG_04__testmultiplegenomes.RAST.CDS.2093

6. D mannose 6 phosphate aldose ketose isomerase, EC 5.3.1.8
   D-mannose-6-phosphate <=> D-fructose-6-phosphate  (cytosol_0)
   Genes: Oleispira_sp._MAG_04__testmultiplegenomes.RAST.CDS.1107 or Oleispira_sp._MAG_04__testmultiplegenomes.RAST.CDS.2305

7. 3-Hydroxy-2-methylpropanoate:NAD+ oxidoreductase, EC 1.1.1.31
   NAD + 3-Hydroxyisobutyrate <=> NADH + H+ + 3-Oxo-2-methylpropanoate  (cytosol_0)
   Genes: Oleispira_sp._MAG_04__testmultiplegenomes.RAST.CDS.3972

8. Dihydrolipoamide:NAD+ oxidoreductase, EC 1.8.1.4
   NAD + Dihydrolipoamide <=> NADH + H+ + Lipoamide  (cytosol_0)
   Genes: Oleispira_sp._MAG_04__testmultiplegenomes.RAST.CDS.3707

9. protein dithiol NADP plus oxidoreductase, EC 1.8.1.8
   NADP + Protein dithiol <=> NADPH + H+ + Protein disulfide  (cytosol_0)
   Genes: Oleispira_sp._MAG_04__testmultiplegenomes.RAST.CDS.3774

10. Ferredoxin:NADP+ oxidoreductase, EC 1.18.1.2
   NADP + H+ + Reducedferredoxin => NADPH + Oxidizedferredoxin  (cytosol_0)
   Genes: Oleispira_sp._MAG_04__testmultiplegenomes.RAST.CDS.2695

11. hydrogen ferredoxin oxidoreductase, EC 1.12.7.2, 1.12.99.-
   2 H+ + 2 Reducedferredoxin <=> 2 Oxidizedferredoxin + H2  (cytosol_0)
   Genes: Oleispira_sp._MAG_04__testmultiplegenomes.RAST.CDS.391 or Oleispira_sp._MAG_04__testmultiplegenomes.RAST.CDS.1362 or Oleispira_sp._MAG_04__testmultiplegenomes.RAST.CDS.1361

12. FACOAL160(ISO), EC 6.2.1.3
   ATP + CoA + fa6 => PPi + AMP + fa6coa  (cytosol_0)
   Genes: Oleispira_sp._MAG_04__testmultiplegenomes.RAST.CDS.393 or Oleispira_sp._MAG_04__testmultiplegenomes.RAST.CDS.3849 or Oleispira_sp._MAG_04__testmultiplegenomes.RAST.CDS.1738 or Oleispira_sp._MAG_04__testmultiplegenomes.RAST.CDS.3682

13. isohexadecanoyl-1-acylglycerol-3-phosphate O-acyltransferase, EC 2.3.1.51
   fa6coa + 1-isohexadecanoyl-sn-glycerol 3-phosphate => CoA + H+ + 1,2-diisohexadecanoyl-sn-glycerol 3-phosphate  (cytosol_0)
   Genes: Oleispira_sp._MAG_04__testmultiplegenomes.RAST.CDS.886 or Oleispira_sp._MAG_04__testmultiplegenomes.RAST.CDS.3086

14. isohexadecanoyl-phosphatidate cytidylyltransferase, EC 2.7.7.41
   CTP + 1,2-diisohexadecanoyl-sn-glycerol 3-phosphate => PPi + H+ + CDP-1,2-diisohexadecanoylglycerol  (cytosol_0)
   Genes: Oleispira_sp._MAG_04__testmultiplegenomes.RAST.CDS.2258 or Oleispira_sp._MAG_04__testmultiplegenomes.RAST.CDS.1903

15. isohexadecanoyl-CDPdiacylglycerol-serine O-phosphatidyltransferase, EC 2.7.8.8
   L-Serine + CDP-1,2-diisohexadecanoylglycerol => CMP + 2 H+ + Diisohexadecanoylphosphatidylserine  (cytosol_0)
   Genes: Oleispira_sp._MAG_04__testmultiplegenomes.RAST.CDS.2189 or Oleispira_sp._MAG_04__testmultiplegenomes.RAST.CDS.225

16. isohexadecanoyl-phosphatidylserine decarboxylase, EC 4.1.1.65
   2 H+ + Diisohexadecanoylphosphatidylserine => CO2 + Diisohexadecanoylphosphatidylethanolamine  (cytosol_0)
   Genes: Oleispira_sp._MAG_04__testmultiplegenomes.RAST.CDS.2108

17. isohexadecanoyl-CDPdiacylglycerol:sn-glycerol-3-phosphate 3-phosphatidyltransferase, EC 2.7.8.5
   Glycerol-3-phosphate + CDP-1,2-diisohexadecanoylglycerol <=> CMP + Diisohexadecanoylphosphatidylglycerophosphate  (cytosol_0)
   Genes: Oleispira_sp._MAG_04__testmultiplegenomes.RAST.CDS.1520

18. isohexadecanoyl-Phosphatidylglycerophosphate phosphohydrolase, EC 3.1.3.27
   H2O + Diisohexadecanoylphosphatidylglycerophosphate => Phosphate + H+ + Diisohexadecanoylphosphatidylglycerol  (cytosol_0)
   Genes: Oleispira_sp._MAG_04__testmultiplegenomes.RAST.CDS.2019

19. isohexadecanoyl-glycerol-3-phosphate O-acyltransferase, EC 2.3.1.15
   Glycerol-3-phosphate + fa6coa => CoA + 1-isohexadecanoyl-sn-glycerol 3-phosphate  (cytosol_0)
   Genes: Oleispira_sp._MAG_04__testmultiplegenomes.RAST.CDS.3343

20. Acyl carrier protein acetyltransferase
   CoA + Myristoyl-ACP <=> Myristoyl-CoA + ACP  (cytosol_0)
   Genes: Oleispira_sp._MAG_04__testmultiplegenomes.RAST.CDS.2632

21. myristoyl CoA hydrolase, EC 3.1.2.2
   H2O + Myristoyl-CoA => CoA + H+ + Myristic acid  (cytosol_0)
   Genes: Oleispira_sp._MAG_04__testmultiplegenomes.RAST.CDS.3625

22. Lysophospholipase L2 (2-acylglycerophosphoethanolamine, n-C14:0), EC 3.1.1.5
   H2O + 2-Acyl-sn-glycero-3-phosphoethanolamine tetradecanoyl <=> H+ + Glycerophosphoethanolamine + Myristic acid  (cytosol_0)
   Genes: Oleispira_sp._MAG_04__testmultiplegenomes.RAST.CDS.3847 or Oleispira_sp._MAG_04__testmultiplegenomes.RAST.CDS.3111

23. Lysophospholipase L1 (2-acylglycerophosphoethanolamine, n-C16:1) (periplasm), EC 3.1.1.5
   H2O + 1-Acyl-sn-glycero-3-phosphoethanolamine hexadec-9-enoyl <=> H+ + Glycerophosphoethanolamine + hexadecenoate  (cytosol_0)
   Genes: Oleispira_sp._MAG_04__testmultiplegenomes.RAST.CDS.3847 or Oleispira_sp._MAG_04__testmultiplegenomes.RAST.CDS.3111

24. Lysophospholipase L2 (2-acylglycerophosphoethanolamine, n-C12:0), EC 3.1.1.5
   H2O + 2-Acyl-sn-glycero-3-phosphoethanolamine dodecanoyl <=> H+ + Glycerophosphoethanolamine + ddca  (cytosol_0)
   Genes: Oleispira_sp._MAG_04__testmultiplegenomes.RAST.CDS.3847 or Oleispira_sp._MAG_04__testmultiplegenomes.RAST.CDS.3111

25. Lysophospholipase L2 (2-acylglycerophosphoethanolamine, n-C16:0), EC 3.1.1.5
   H2O + 2-Acyl-sn-glycero-3-phosphoethanolamine (n-C16:0) <=> H+ + Palmitate + Glycerophosphoethanolamine  (cytosol_0)
   Genes: Oleispira_sp._MAG_04__testmultiplegenomes.RAST.CDS.3111 or Oleispira_sp._MAG_04__testmultiplegenomes.RAST.CDS.3847

26. Lysophospholipase L1 (2-acylglycerophosphotidate, n-C16:0) (periplasm), EC 3.1.1.5
   H2O + 1-hexadecanoyl-sn-glycerol 3-phosphate <=> 2 H+ + Glycerol-3-phosphate + Palmitate  (cytosol_0)
   Genes: Oleispira_sp._MAG_04__testmultiplegenomes.RAST.CDS.3847 or Oleispira_sp._MAG_04__testmultiplegenomes.RAST.CDS.3111

27. glycerol-3-phosphate dehydrogenase (menaquinone-8), EC 1.1.99.5
   Glycerol-3-phosphate + Menaquinone 8 => Glycerone-phosphate + Menaquinol 8  (cytosol_0)
   Genes: Oleispira_sp._MAG_04__testmultiplegenomes.RAST.CDS.2956

28. Glycerone phosphate phosphohydrolase (alkaline optimum), EC 3.1.3.1, 3.1.3.2
   H2O + Glycerone-phosphate => Phosphate + Glycerone  (cytosol_0)
   Genes: Oleispira_sp._MAG_04__testmultiplegenomes.RAST.CDS.2933 or Oleispira_sp._MAG_04__testmultiplegenomes.RAST.CDS.2412 or Oleispira_sp._MAG_04__testmultiplegenomes.RAST.CDS.2275 or Oleispira_sp._MAG_04__testmultiplegenomes.RAST.CDS.2274 or Oleispira_sp._MAG_04__testmultiplegenomes.RAST.CDS.3167

29. isopentadecanoyl-CDPdiacylglycerol:sn-glycerol-3-phosphate 3-phosphatidyltransferase, EC 2.7.8.5
   Glycerol-3-phosphate + CDP-1,2-diisopentadecanoylglycerol <=> CMP + Diisopentadecanoylphosphatidylglycerophosphate  (cytosol_0)
   Genes: Oleispira_sp._MAG_04__testmultiplegenomes.RAST.CDS.1520

30. isopentadecanoyl-Phosphatidylglycerophosphate phosphohydrolase, EC 3.1.3.27
   H2O + Diisopentadecanoylphosphatidylglycerophosphate => Phosphate + H+ + Diisopentadecanoylphosphatidylglycerol  (cytosol_0)
   Genes: Oleispira_sp._MAG_04__testmultiplegenomes.RAST.CDS.2019

31. anteisopentadecanoyl-glycerol-3-phosphate O-acyltransferase, EC 2.3.1.15
   Glycerol-3-phosphate + fa4coa => CoA + 1-anteisopentadecanoyl-sn-glycerol 3-phosphate  (cytosol_0)
   Genes: Oleispira_sp._MAG_04__testmultiplegenomes.RAST.CDS.3343

32. anteisopentadecanoyl-1-acylglycerol-3-phosphate O-acyltransferase, EC 2.3.1.51
   fa4coa + 1-anteisopentadecanoyl-sn-glycerol 3-phosphate => CoA + H+ + 1,2-dianteisopentadecanoyl-sn-glycerol 3-phosphate  (cytosol_0)
   Genes: Oleispira_sp._MAG_04__testmultiplegenomes.RAST.CDS.886 or Oleispira_sp._MAG_04__testmultiplegenomes.RAST.CDS.3086

33. anteisopentadecanoyl-phosphatidate cytidylyltransferase, EC 2.7.7.41
   CTP + 1,2-dianteisopentadecanoyl-sn-glycerol 3-phosphate => PPi + H+ + CDP-1,2-dianteisopentadecanoylglycerol  (cytosol_0)
   Genes: Oleispira_sp._MAG_04__testmultiplegenomes.RAST.CDS.1903 or Oleispira_sp._MAG_04__testmultiplegenomes.RAST.CDS.2258

34. anteisopentadecanoyl-CDPdiacylglycerol-serine O-phosphatidyltransferase, EC 2.7.8.8
   L-Serine + CDP-1,2-dianteisopentadecanoylglycerol => CMP + 2 H+ + Dianteisopentadecanoylphosphatidylserine  (cytosol_0)
   Genes: Oleispira_sp._MAG_04__testmultiplegenomes.RAST.CDS.2189 or Oleispira_sp._MAG_04__testmultiplegenomes.RAST.CDS.225

35. anteisopentadecanoyl-phosphatidylserine decarboxylase, EC 4.1.1.65
   2 H+ + Dianteisopentadecanoylphosphatidylserine => CO2 + Dianteisopentadecanoylphosphatidylethanolamine  (cytosol_0)
   Genes: Oleispira_sp._MAG_04__testmultiplegenomes.RAST.CDS.2108

36. anteisopentadecanoyl-CDPdiacylglycerol:sn-glycerol-3-phosphate 3-phosphatidyltransferase, EC 2.7.8.5
   Glycerol-3-phosphate + CDP-1,2-dianteisopentadecanoylglycerol <=> CMP + Dianteisopentadecanoylphosphatidylglycerophosphate  (cytosol_0)
   Genes: Oleispira_sp._MAG_04__testmultiplegenomes.RAST.CDS.1520

37. anteisopentadecanoyl-Phosphatidylglycerophosphate phosphohydrolase, EC 3.1.3.27
   H2O + Dianteisopentadecanoylphosphatidylglycerophosphate => Phosphate + H+ + Dianteisopentadecanoylphosphatidylglycerol  (cytosol_0)
   Genes: Oleispira_sp._MAG_04__testmultiplegenomes.RAST.CDS.2019

38. isoheptadecanoyl-glycerol-3-phosphate O-acyltransferase, EC 2.3.1.15
   Glycerol-3-phosphate + fa11coa => CoA + 1-isoheptadecanoyl-sn-glycerol 3-phosphate  (cytosol_0)
   Genes: Oleispira_sp._MAG_04__testmultiplegenomes.RAST.CDS.3343

39. isoheptadecanoyl-1-acylglycerol-3-phosphate O-acyltransferase, EC 2.3.1.51
   fa11coa + 1-isoheptadecanoyl-sn-glycerol 3-phosphate => CoA + H+ + 1,2-diisoheptadecanoyl-sn-glycerol 3-phosphate  (cytosol_0)
   Genes: Oleispira_sp._MAG_04__testmultiplegenomes.RAST.CDS.3086 or Oleispira_sp._MAG_04__testmultiplegenomes.RAST.CDS.886

40. isoheptadecanoyl-phosphatidate cytidylyltransferase, EC 2.7.7.41
   CTP + 1,2-diisoheptadecanoyl-sn-glycerol 3-phosphate => PPi + H+ + CDP-1,2-diisoheptadecanoylglycerol  (cytosol_0)
   Genes: Oleispira_sp._MAG_04__testmultiplegenomes.RAST.CDS.2258 or Oleispira_sp._MAG_04__testmultiplegenomes.RAST.CDS.1903

41. isoheptadecanoyl-CDPdiacylglycerol-serine O-phosphatidyltransferase, EC 2.7.8.8
   L-Serine + CDP-1,2-diisoheptadecanoylglycerol => CMP + 2 H+ + Diisoheptadecanoylphosphatidylserine  (cytosol_0)
   Genes: Oleispira_sp._MAG_04__testmultiplegenomes.RAST.CDS.2189 or Oleispira_sp._MAG_04__testmultiplegenomes.RAST.CDS.225

42. isoheptadecanoyl-phosphatidylserine decarboxylase, EC 4.1.1.65
   2 H+ + Diisoheptadecanoylphosphatidylserine => CO2 + Diisoheptadecanoylphosphatidylethanolamine  (cytosol_0)
   Genes: Oleispira_sp._MAG_04__testmultiplegenomes.RAST.CDS.2108

43. isoheptadecanoyl-CDPdiacylglycerol:sn-glycerol-3-phosphate 3-phosphatidyltransferase, EC 2.7.8.5
   Glycerol-3-phosphate + CDP-1,2-diisoheptadecanoylglycerol <=> CMP + Diisoheptadecanoylphosphatidylglycerophosphate  (cytosol_0)
   Genes: Oleispira_sp._MAG_04__testmultiplegenomes.RAST.CDS.1520

44. isoheptadecanoyl-Phosphatidylglycerophosphate phosphohydrolase, EC 3.1.3.27
   H2O + Diisoheptadecanoylphosphatidylglycerophosphate => Phosphate + H+ + Diisoheptadecanoylphosphatidylglycerol  (cytosol_0)
   Genes: Oleispira_sp._MAG_04__testmultiplegenomes.RAST.CDS.2019

45. Lysophospholipase L2 (2-acylglycerophosphotidate, n-C12:0), EC 3.1.1.5
   H2O + 2-dodecanoyl-sn-glycerol 3-phosphate <=> 2 H+ + Glycerol-3-phosphate + ddca  (cytosol_0)
   Genes: Oleispira_sp._MAG_04__testmultiplegenomes.RAST.CDS.3847 or Oleispira_sp._MAG_04__testmultiplegenomes.RAST.CDS.3111

46. Lysophospholipase L1 (2-acylglycerophosphotidate, n-C12:0) (periplasm), EC 3.1.1.5
   H2O + 1-dodecanoyl-sn-glycerol 3-phosphate <=> H+ + Glycerol-3-phosphate + ddca  (cytosol_0)
   Genes: Oleispira_sp._MAG_04__testmultiplegenomes.RAST.CDS.3847 or Oleispira_sp._MAG_04__testmultiplegenomes.RAST.CDS.3111

47. Lysophospholipase L2 (2-acylglycerophosphotidate, n-C18:1), EC 3.1.1.5
   H2O + 2-octadec-11-enoyl-sn-glycerol 3-phosphate <=> 2 H+ + Glycerol-3-phosphate + octadecenoate  (cytosol_0)
   Genes: Oleispira_sp._MAG_04__testmultiplegenomes.RAST.CDS.3111 or Oleispira_sp._MAG_04__testmultiplegenomes.RAST.CDS.3847

48. Lysophospholipase L1 (2-acylglycerophosphotidate, n-C18:1) (periplasm), EC 3.1.1.5
   H2O + 1-octadec-11-enoyl-sn-glycerol 3-phosphate <=> 2 H+ + Glycerol-3-phosphate + octadecenoate  (cytosol_0)
   Genes: Oleispira_sp._MAG_04__testmultiplegenomes.RAST.CDS.3111 or Oleispira_sp._MAG_04__testmultiplegenomes.RAST.CDS.3847

49. glycerol-3-phosphate acyltransferase (C18:0), EC 2.3.1.15
   H+ + Glycerol-3-phosphate + Octadecanoyl-ACP => ACP + 1-octadecanoyl-sn-glycerol 3-phosphate  (cytosol_0)
   Genes: Oleispira_sp._MAG_04__testmultiplegenomes.RAST.CDS.3343

50. stearyl-ACP:[acyl-carrier-protein] transferase, EC 2.3.1.3
   CoA + H+ + Octodecanoyl-ACP <=> strcoa + ACP  (cytosol_0)
   Genes: Oleispira_sp._MAG_04__testmultiplegenomes.RAST.CDS.2632

51. stearoyl-1-acylglycerol-3-phosphate O-acyltransferase, EC 2.3.1.51
   H+ + strcoa + 1-octadecanoyl-sn-glycerol 3-phosphate => CoA + 1,2-dioctadecanoyl-sn-glycerol 3-phosphate  (cytosol_0)
   Genes: Oleispira_sp._MAG_04__testmultiplegenomes.RAST.CDS.3086 or Oleispira_sp._MAG_04__testmultiplegenomes.RAST.CDS.886

52. Phospholipase A1 (phosphatidate, n-C18:0) (periplasm), EC 3.1.1.32
   H2O + 1,2-dioctadecanoyl-sn-glycerol 3-phosphate <=> H+ + ocdca + 2-octadecanoyl-sn-glycerol 3-phosphate  (cytosol_0)
   Genes: Oleispira_sp._MAG_04__testmultiplegenomes.RAST.CDS.2325

53. 2-acyl-glycerophospho-ethanolamine acyltransferase (n-C18:0), EC 2.3.1.40
   ATP + ocdca + 2-Acyl-sn-glycero-3-phosphoethanolamine (n-C18:0) => PPi + AMP + H+ + phosphatidylethanolamine dioctadecanoyl  (cytosol_0)
   Genes: Oleispira_sp._MAG_04__testmultiplegenomes.RAST.CDS.576

54. GramNegativeBiomass auto biomass
   0.00280616 Calomide + 0.00280616 Mg + 0.00280616 Sulfate + 0.0134585 dGTP + 0.0185855 TTP + 0.00280616 Putrescine + 0.00280616 Riboflavin + 0.00280616 NAD + 0.50987 Glycine + 0.120677 L-Tyrosine + DNA replication + 0.219088 L-Glutamate + 35.5403 H2O + Protein biosynthesis + 0.00280616 ACP + 0.0134585 dCTP + 0.00280616 Tetrahydrofolate + 0.285438 L-Lysine + 0.00280616 Ubiquinone-8 + 0.00280616 10-Formyltetrahydrofolate + 0.0311453 Phosphatidylglycerol dioctadecanoyl + 0.00280616 Co2+ + 0.427934 L-Alanine + 0.00280616 UDP-N-acetylglucosamine + 0.00280616 FMN + 0.184355 L-Proline + 0.135407 GTP + 0.00280616 Siroheme + 0.00280616 Fe2+ + 0.241799 L-Isoleucine + 0.375389 L-Leucine + 0.00280616 FAD + 0.00280616 GSH + 0.00280616 BIOT + 0.00280616 5-Methyltetrahydrofolate + RNA transcription + 0.00280616 Cu2+ + 0.00280616 NADP + 0.00280616 Menaquinone 8 + 0.00280616 fe3 + 0.154519 L-Phenylalanine + 0.127801 L-Methionine + 0.0311453 Stearoylcardiolipin (B. subtilis) + 0.219088 L-Glutamine + 0.0792636 L-Histidine + 0.352233 L-Valine + 0.00280616 Ca2+ + 0.179456 L-Serine + 0.0250106 core oligosaccharide lipid A + 0.00280616 CoA + 0.0472019 L-Tryptophan + 0.00280616 TPP + 0.211073 L-Threonine + 0.0311453 phosphatidylethanolamine dioctadecanoyl + 0.00280616 Pyridoxal phosphate + 0.00280616 Cl- + 0.0185855 dATP + 0.0908319 UTP + 0.0841036 CTP + 0.00280616 Heme + 0.200831 L-Aspartate + 0.0761465 L-Cysteine + 0.00280616 Spermidine + 0.00280616 K+ + 0.0250106 Bactoprenyl diphosphate + 0.00280616 S-Adenosyl-L-methionine + 0.00280616 2-Demethylmenaquinone 8 + 0.00280616 Zn2+ + 0.200831 L-Asparagine + 0.00280616 Mn2+ + 40.1102 ATP + 0.0250106 Peptidoglycan polymer (n subunits) + 0.246697 L-Arginine => Biomass + 39.9972 Phosphate + 0.0250106 Peptidoglycan polymer (n-1 subunits) + 40 ADP + 0.484606 PPi + 0.00280616 Cobinamide + 40 H+ + 0.00280616 apo-ACP + 0.00280616 Dimethylbenzimidazole  (cytosol_0)

55. Peptidoglycan subunit synthesis
   Undecaprenyl-diphospho-N-acetylmuramoyl--N-acetylglucosamine-L-ala-D-glu-meso-2-6-diaminopimeloyl-D-ala-D-ala + Peptidoglycan polymer (n-1 subunits) <=> Bactoprenyl diphosphate + Peptidoglycan polymer (n subunits)  (cytosol_0)
   Genes: Oleispira_sp._MAG_04__testmultiplegenomes.RAST.CDS.1495 or Oleispira_sp._MAG_04__testmultiplegenomes.RAST.CDS.3479 or Oleispira_sp._MAG_04__testmultiplegenomes.RAST.CDS.1176

56. 2-acyl-glycerophospho-glycerol acyltransferase (n-C18:0), EC 2.3.1.40
   ATP + ocdca + 2-Acyl-sn-glycero-3-phosphoglycerol octadecanoyl => PPi + AMP + H+ + Phosphatidylglycerol dioctadecanoyl  (cytosol_0)
   Genes: Oleispira_sp._MAG_04__testmultiplegenomes.RAST.CDS.576

57. stearoyl-cardiolipin synthase
   2 Phosphatidylglycerol dioctadecanoyl => Stearoylcardiolipin (B. subtilis) + Glycerol  (cytosol_0)
   Genes: unknown gene

58. Lysophospholipase L2 (2-acylglycerophosphotidate, n-C18:0), EC 3.1.1.5
   H2O + 2-octadecanoyl-sn-glycerol 3-phosphate <=> 2 H+ + Glycerol-3-phosphate + ocdca  (cytosol_0)
   Genes: Oleispira_sp._MAG_04__testmultiplegenomes.RAST.CDS.3847 or Oleispira_sp._MAG_04__testmultiplegenomes.RAST.CDS.3111

59. Phosphatidylglycerol synthase (n-C16:0), EC 2.7.8.5
   Glycerol-3-phosphate + CDP-1,2-dihexadecanoylglycerol <=> CMP + Phosphatidylglycerophosphate dihexadecanoyl  (cytosol_0)
   Genes: Oleispira_sp._MAG_04__testmultiplegenomes.RAST.CDS.1520

60. phosphatidylglycerol phosphate phosphatase (n-C16:0), EC 3.1.3.27
   H2O + Phosphatidylglycerophosphate dihexadecanoyl => Phosphate + H+ + Phosphatidylglycerol dihexadecanoyl  (cytosol_0)
   Genes: Oleispira_sp._MAG_04__testmultiplegenomes.RAST.CDS.2019

61. apolipoprotein N-acyltransferase (phosphatidylglycerol, periplasm)
   applipoprotein + Phosphatidylglycerol dihexadecanoyl <=> H+ + Lipoprotein + 2-Acyl-sn-glycero-3-phosphoglycerol hexadecanoyl  (cytosol_0)
   Genes: Oleispira_sp._MAG_04__testmultiplegenomes.RAST.CDS.3870

62. apolipoprotein N-acyltransferase (phosphatidylethanolamine, periplasm)
   applipoprotein + phosphatidylethanolamine dihexadecanoyl <=> H+ + Lipoprotein + 2-Acyl-sn-glycero-3-phosphoethanolamine (n-C16:0)  (cytosol_0)
   Genes: Oleispira_sp._MAG_04__testmultiplegenomes.RAST.CDS.3870

63. 2-acyl-glycerophospho-ethanolamine acyltransferase (n-C16:0), EC 2.3.1.40
   ATP + Palmitate + 2-Acyl-sn-glycero-3-phosphoethanolamine (n-C16:0) => PPi + AMP + H+ + phosphatidylethanolamine dihexadecanoyl  (cytosol_0)
   Genes: Oleispira_sp._MAG_04__testmultiplegenomes.RAST.CDS.576

64. 2-acyl-glycerophospho-glycerol acyltransferase (n-C16:0), EC 2.3.1.40
   ATP + Palmitate + 2-Acyl-sn-glycero-3-phosphoglycerol hexadecanoyl => PPi + AMP + H+ + Phosphatidylglycerol dihexadecanoyl  (cytosol_0)
   Genes: Oleispira_sp._MAG_04__testmultiplegenomes.RAST.CDS.576

65. Lysophospholipase L2 (2-acylglycerophosphoglycerol, n-C16:0), EC 3.1.1.5
   H2O + 2-Acyl-sn-glycero-3-phosphoglycerol hexadecanoyl <=> H+ + Palmitate + Glycerophosphoglycerol  (cytosol_0)
   Genes: Oleispira_sp._MAG_04__testmultiplegenomes.RAST.CDS.3847 or Oleispira_sp._MAG_04__testmultiplegenomes.RAST.CDS.3111

66. palmitate acyl carrier protein ligase, EC 6.2.1.20
   ATP + Palmitate + ACP => PPi + AMP + 2 H+ + Palmitoyl-ACP  (cytosol_0)
   Genes: Oleispira_sp._MAG_04__testmultiplegenomes.RAST.CDS.576

67. 1-hexadecanoyl-sn-glycerol 3-phosphate O-acyltransferase (n-C16:0), EC 2.3.1.51
   H+ + Palmitoyl-ACP + 1-hexadecanoyl-sn-glycerol 3-phosphate => ACP + 1,2-dihexadecanoyl-sn-glycerol 3-phosphate  (cytosol_0)
   Genes: Oleispira_sp._MAG_04__testmultiplegenomes.RAST.CDS.3086 or Oleispira_sp._MAG_04__testmultiplegenomes.RAST.CDS.886

68. acyl-[acyl-carrier-protein] synthetase  (n-C16:1), EC 6.2.1.20
   ATP + ACP + hexadecenoate => PPi + AMP + 2 H+ + Hexadecenoyl-ACP  (cytosol_0)
   Genes: Oleispira_sp._MAG_04__testmultiplegenomes.RAST.CDS.576 or Oleispira_sp._MAG_04__testmultiplegenomes.RAST.CDS.2630

69. 1-hexadec-7-enoyl-sn-glycerol 3-phosphate O-acyltransferase (n-C16:1), EC 2.3.1.51
   H+ + Hexadecenoyl-ACP + 1-hexadec-9-enoyl-sn-glycerol 3-phosphate => ACP + 1,2-dihexadec-9-enoyl-sn-glycerol 3-phosphate  (cytosol_0)
   Genes: Oleispira_sp._MAG_04__testmultiplegenomes.RAST.CDS.3086 or Oleispira_sp._MAG_04__testmultiplegenomes.RAST.CDS.886

70. acyl-[acyl-carrier-protein] synthetase  (n-C8:0), EC 6.2.1.20, 6.2.1.47
   ATP + octanoate + ACP => PPi + AMP + H+ + Octanoyl-ACP  (cytosol_0)
   Genes: Oleispira_sp._MAG_04__testmultiplegenomes.RAST.CDS.576

71. laurate acyl carrier protein ligase, EC 6.2.1.20
   ATP + ddca + ACP => PPi + AMP + H+ + Dodecanoyl-ACP  (cytosol_0)
   Genes: Oleispira_sp._MAG_04__testmultiplegenomes.RAST.CDS.2630 or Oleispira_sp._MAG_04__testmultiplegenomes.RAST.CDS.576

72. 1-tetradecanoyl-sn-glycerol 3-phosphate O-acyltransferase (n-C12:0), EC 2.3.1.51
   H+ + Dodecanoyl-ACP + 1-dodecanoyl-sn-glycerol 3-phosphate => ACP + 1,2-didodecanoyl-sn-glycerol 3-phosphate  (cytosol_0)
   Genes: Oleispira_sp._MAG_04__testmultiplegenomes.RAST.CDS.3086 or Oleispira_sp._MAG_04__testmultiplegenomes.RAST.CDS.886

73. acyl-[acyl-carrier-protein] synthetase  (n-C14:1), EC 6.2.1.20
   ATP + ACP + tetradecenoate => PPi + AMP + 2 H+ + Tetradecenoyl-ACP  (cytosol_0)
   Genes: Oleispira_sp._MAG_04__testmultiplegenomes.RAST.CDS.2630

74. 1-tetradec-7-enoyl-sn-glycerol 3-phosphate O-acyltransferase (n-C14:1), EC 2.3.1.51
   H+ + Tetradecenoyl-ACP + 1-tetradec-7-enoyl-sn-glycerol 3-phosphate => ACP + 1,2-ditetradec-7-enoyl-sn-glycerol 3-phosphate  (cytosol_0)
   Genes: Oleispira_sp._MAG_04__testmultiplegenomes.RAST.CDS.886 or Oleispira_sp._MAG_04__testmultiplegenomes.RAST.CDS.3086

75. CDP-diacylglycerol synthetase (n-C14:1), EC 2.7.7.41
   CTP + 1,2-ditetradec-7-enoyl-sn-glycerol 3-phosphate => PPi + H+ + CDP-1,2-ditetradec-7-enoylglycerol  (cytosol_0)
   Genes: Oleispira_sp._MAG_04__testmultiplegenomes.RAST.CDS.1903 or Oleispira_sp._MAG_04__testmultiplegenomes.RAST.CDS.2258

76. Phosphatidylglycerol synthase (n-C14:1), EC 2.7.8.5
   Glycerol-3-phosphate + CDP-1,2-ditetradec-7-enoylglycerol <=> CMP + Phosphatidylglycerophosphate ditetradec-7-enoyl  (cytosol_0)
   Genes: Oleispira_sp._MAG_04__testmultiplegenomes.RAST.CDS.1520

77. phosphatidylglycerol phosphate phosphatase (n-C14:1), EC 3.1.3.27
   H2O + Phosphatidylglycerophosphate ditetradec-7-enoyl => Phosphate + H+ + Phosphatidylglycerol ditetradec-7-enoyl  (cytosol_0)
   Genes: Oleispira_sp._MAG_04__testmultiplegenomes.RAST.CDS.2019

78. Phosphatidylserine syntase (n-C14:1), EC 2.7.8.8
   L-Serine + CDP-1,2-ditetradec-7-enoylglycerol => CMP + 2 H+ + phosphatidylserine ditetradec-7-enoyl  (cytosol_0)
   Genes: Oleispira_sp._MAG_04__testmultiplegenomes.RAST.CDS.2189 or Oleispira_sp._MAG_04__testmultiplegenomes.RAST.CDS.225

79. Phosphatidylserine decarboxylase (n-C14:1), EC 4.1.1.65
   2 H+ + phosphatidylserine ditetradec-7-enoyl => CO2 + phosphatidylethanolamine ditetradec-7-enoyl  (cytosol_0)
   Genes: Oleispira_sp._MAG_04__testmultiplegenomes.RAST.CDS.2108

80. glycerol-3-phosphate acyltransferase (C14:1), EC 2.3.1.15
   2 H+ + Glycerol-3-phosphate + Tetradecenoyl-ACP => ACP + 1-tetradec-7-enoyl-sn-glycerol 3-phosphate  (cytosol_0)
   Genes: Oleispira_sp._MAG_04__testmultiplegenomes.RAST.CDS.3343 or Oleispira_sp._MAG_04__testmultiplegenomes.RAST.CDS.2630

81. Lysophospholipase L1 (2-acylglycerophosphotidate, n-C14:1) (periplasm), EC 3.1.1.5
   H2O + 1-tetradec-7-enoyl-sn-glycerol 3-phosphate => 2 H+ + Glycerol-3-phosphate + tetradecenoate  (cytosol_0)
   Genes: Oleispira_sp._MAG_04__testmultiplegenomes.RAST.CDS.3111 or Oleispira_sp._MAG_04__testmultiplegenomes.RAST.CDS.3847

82. Phosphatidylglycerol synthase (n-C18:1), EC 2.7.8.5
   Glycerol-3-phosphate + CDP-1,2-dioctadec-11-enoylglycerol <=> CMP + Phosphatidylglycerophosphate dioctadec-11-enoyl  (cytosol_0)
   Genes: Oleispira_sp._MAG_04__testmultiplegenomes.RAST.CDS.1520

83. phosphatidylglycerol phosphate phosphatase (n-C18:1), EC 3.1.3.27
   H2O + Phosphatidylglycerophosphate dioctadec-11-enoyl => Phosphate + H+ + Phosphatidylglycerol dioctadec-11-enoyl  (cytosol_0)
   Genes: Oleispira_sp._MAG_04__testmultiplegenomes.RAST.CDS.2019

84. isopentadecanoyl-glycerol-3-phosphate O-acyltransferase, EC 2.3.1.15
   Glycerol-3-phosphate + fa3coa => CoA + 1-isopentadecanoyl-sn-glycerol 3-phosphate  (cytosol_0)
   Genes: Oleispira_sp._MAG_04__testmultiplegenomes.RAST.CDS.3343

85. isopentadecanoyl-1-acylglycerol-3-phosphate O-acyltransferase, EC 2.3.1.51
   fa3coa + 1-isopentadecanoyl-sn-glycerol 3-phosphate => CoA + H+ + 1,2-diisopentadecanoyl-sn-glycerol 3-phosphate  (cytosol_0)
   Genes: Oleispira_sp._MAG_04__testmultiplegenomes.RAST.CDS.886 or Oleispira_sp._MAG_04__testmultiplegenomes.RAST.CDS.3086

86. isopentadecanoyl-phosphatidate cytidylyltransferase, EC 2.7.7.41
   CTP + 1,2-diisopentadecanoyl-sn-glycerol 3-phosphate => PPi + H+ + CDP-1,2-diisopentadecanoylglycerol  (cytosol_0)
   Genes: Oleispira_sp._MAG_04__testmultiplegenomes.RAST.CDS.1903 or Oleispira_sp._MAG_04__testmultiplegenomes.RAST.CDS.2258

87. isopentadecanoyl-CDPdiacylglycerol-serine O-phosphatidyltransferase, EC 2.7.8.8
   L-Serine + CDP-1,2-diisopentadecanoylglycerol => CMP + 2 H+ + Diisopentadecanoylphosphatidylserine  (cytosol_0)
   Genes: Oleispira_sp._MAG_04__testmultiplegenomes.RAST.CDS.225 or Oleispira_sp._MAG_04__testmultiplegenomes.RAST.CDS.2189

88. isopentadecanoyl-phosphatidylserine decarboxylase, EC 4.1.1.65
   2 H+ + Diisopentadecanoylphosphatidylserine => CO2 + Diisopentadecanoylphosphatidylethanolamine  (cytosol_0)
   Genes: Oleispira_sp._MAG_04__testmultiplegenomes.RAST.CDS.2108

89. Lysophospholipase L1 (2-acylglycerophosphotidate, n-C18:0) (periplasm), EC 3.1.1.5
   H2O + 1-octadecanoyl-sn-glycerol 3-phosphate <=> H+ + Glycerol-3-phosphate + ocdca  (cytosol_0)
   Genes: Oleispira_sp._MAG_04__testmultiplegenomes.RAST.CDS.3111 or Oleispira_sp._MAG_04__testmultiplegenomes.RAST.CDS.3847

90. Lysophospholipase L2 (2-acylglycerophosphotidate, n-C16:1), EC 3.1.1.5
   H2O + 2-hexadec-9-enoyl-sn-glycerol 3-phosphate <=> 2 H+ + Glycerol-3-phosphate + hexadecenoate  (cytosol_0)
   Genes: Oleispira_sp._MAG_04__testmultiplegenomes.RAST.CDS.3111 or Oleispira_sp._MAG_04__testmultiplegenomes.RAST.CDS.3847

91. glycerol-3-phosphate acyltransferase (C12:0), EC 2.3.1.15
   Glycerol-3-phosphate + Dodecanoyl-ACP => ACP + 1-dodecanoyl-sn-glycerol 3-phosphate  (cytosol_0)
   Genes: Oleispira_sp._MAG_04__testmultiplegenomes.RAST.CDS.3343 or Oleispira_sp._MAG_04__testmultiplegenomes.RAST.CDS.2630

92. Phosphatidylglycerol synthase (n-C18:0), EC 2.7.8.5
   Glycerol-3-phosphate + CDP-1,2-dioctadecanoylglycerol <=> CMP + Phosphatidylglycerophosphate dioctadecanoyl  (cytosol_0)
   Genes: Oleispira_sp._MAG_04__testmultiplegenomes.RAST.CDS.1520

93. phosphatidylglycerol phosphate phosphatase (n-C18:0), EC 3.1.3.27
   H2O + Phosphatidylglycerophosphate dioctadecanoyl => Phosphate + H+ + Phosphatidylglycerol dioctadecanoyl  (cytosol_0)
   Genes: Oleispira_sp._MAG_04__testmultiplegenomes.RAST.CDS.2019

94. Lysophospholipase L2 (2-acylglycerophosphotidate, n-C16:0), EC 3.1.1.5
   H2O + 2-hexadecanoyl-sn-glycerol 3-phosphate <=> 2 H+ + Glycerol-3-phosphate + Palmitate  (cytosol_0)
   Genes: Oleispira_sp._MAG_04__testmultiplegenomes.RAST.CDS.3847 or Oleispira_sp._MAG_04__testmultiplegenomes.RAST.CDS.3111

95. glycerol-3-phosphate acyltransferase (C14:0), EC 2.3.1.15
   Glycerol-3-phosphate + Myristoyl-ACP => ACP + 1-tetradecanoyl-sn-glycerol 3-phosphate  (cytosol_0)
   Genes: Oleispira_sp._MAG_04__testmultiplegenomes.RAST.CDS.3343

96. 1-tetradecanoyl-sn-glycerol 3-phosphate O-acyltransferase (n-C14:0), EC 2.3.1.51
   H+ + Myristoyl-ACP + 1-tetradecanoyl-sn-glycerol 3-phosphate => ACP + 1,2-ditetradecanoyl-sn-glycerol 3-phosphate  (cytosol_0)
   Genes: Oleispira_sp._MAG_04__testmultiplegenomes.RAST.CDS.2726 or (Oleispira_sp._MAG_04__testmultiplegenomes.RAST.CDS.3086 or Oleispira_sp._MAG_04__testmultiplegenomes.RAST.CDS.886)

97. CDP-diacylglycerol synthetase (n-C14:0), EC 2.7.7.41
   CTP + 1,2-ditetradecanoyl-sn-glycerol 3-phosphate => PPi + H+ + CDP-1,2-ditetradecanoylglycerol  (cytosol_0)
   Genes: Oleispira_sp._MAG_04__testmultiplegenomes.RAST.CDS.1903 or Oleispira_sp._MAG_04__testmultiplegenomes.RAST.CDS.2258

98. Phosphatidylserine syntase (n-C14:0), EC 2.7.8.8
   L-Serine + CDP-1,2-ditetradecanoylglycerol => CMP + 2 H+ + phosphatidylserine ditetradecanoyl  (cytosol_0)
   Genes: Oleispira_sp._MAG_04__testmultiplegenomes.RAST.CDS.2189 or Oleispira_sp._MAG_04__testmultiplegenomes.RAST.CDS.225

99. Phosphatidylserine decarboxylase (n-C14:0), EC 4.1.1.65
   2 H+ + phosphatidylserine ditetradecanoyl => CO2 + phosphatidylethanolamine ditetradecanoyl  (cytosol_0)
   Genes: Oleispira_sp._MAG_04__testmultiplegenomes.RAST.CDS.2108

100. Phosphatidylglycerol synthase (n-C14:0), EC 2.7.8.5
   Glycerol-3-phosphate + CDP-1,2-ditetradecanoylglycerol <=> CMP + Phosphatidylglycerophosphate ditetradecanoyl  (cytosol_0)
   Genes: Oleispira_sp._MAG_04__testmultiplegenomes.RAST.CDS.1520

101. phosphatidylglycerol phosphate phosphatase (n-C14:0), EC 3.1.3.27
   H2O + Phosphatidylglycerophosphate ditetradecanoyl => Phosphate + H+ + Phosphatidylglycerol ditetradecanoyl  (cytosol_0)
   Genes: Oleispira_sp._MAG_04__testmultiplegenomes.RAST.CDS.2019

102. myristoyl-1-acylglycerol-3-phosphate O-acyltransferase, EC 2.3.1.51
   H+ + Myristoyl-CoA + 1-tetradecanoyl-sn-glycerol 3-phosphate => CoA + 1,2-ditetradecanoyl-sn-glycerol 3-phosphate  (cytosol_0)
   Genes: Oleispira_sp._MAG_04__testmultiplegenomes.RAST.CDS.886 or Oleispira_sp._MAG_04__testmultiplegenomes.RAST.CDS.3086

103. Lysophospholipase L1 (2-acylglycerophosphotidate, n-C14:0) (periplasm), EC 3.1.1.5
   H2O + 1-tetradecanoyl-sn-glycerol 3-phosphate <=> H+ + Glycerol-3-phosphate + Myristic acid  (cytosol_0)
   Genes: Oleispira_sp._MAG_04__testmultiplegenomes.RAST.CDS.3111 or Oleispira_sp._MAG_04__testmultiplegenomes.RAST.CDS.3847

104. isotetradecanoyl-glycerol-3-phosphate O-acyltransferase, EC 2.3.1.15
   Glycerol-3-phosphate + fa1coa => CoA + 1-isotetradecanoyl-sn-glycerol 3-phosphate  (cytosol_0)
   Genes: Oleispira_sp._MAG_04__testmultiplegenomes.RAST.CDS.3343

105. isotetradecanoyl-1-acylglycerol-3-phosphate O-acyltransferase, EC 2.3.1.51
   fa1coa + 1-isotetradecanoyl-sn-glycerol 3-phosphate => CoA + H+ + 1,2-diisotetradecanoyl-sn-glycerol 3-phosphate  (cytosol_0)
   Genes: Oleispira_sp._MAG_04__testmultiplegenomes.RAST.CDS.3086 or Oleispira_sp._MAG_04__testmultiplegenomes.RAST.CDS.886

106. isotetradecanoyl-phosphatidate cytidylyltransferase, EC 2.7.7.41
   CTP + 1,2-diisotetradecanoyl-sn-glycerol 3-phosphate => PPi + H+ + CDP-1,2-diisotetradecanoylglycerol  (cytosol_0)
   Genes: Oleispira_sp._MAG_04__testmultiplegenomes.RAST.CDS.2258 or Oleispira_sp._MAG_04__testmultiplegenomes.RAST.CDS.1903

107. isotetradecanoyl-CDPdiacylglycerol-serine O-phosphatidyltransferase, EC 2.7.8.8
   L-Serine + CDP-1,2-diisotetradecanoylglycerol => CMP + 2 H+ + Diisotetradecanoylphosphatidylserine  (cytosol_0)
   Genes: Oleispira_sp._MAG_04__testmultiplegenomes.RAST.CDS.2189 or Oleispira_sp._MAG_04__testmultiplegenomes.RAST.CDS.225